L-arginine biosynthesis in Synchytrium endobioticum

Class: Amino-acid biosynthesis. Proteins placed by automatic annotation (unreviewed entries).

Sub-pathway: N(2)-acetyl-L-ornithine from L-glutamate
Step 1 of 4: amino-acid N-acetyltransferase (EC 2.3.1.1). Genes: SeMB42_g07934 (A0A507BY89)
  L-glutamate + acetyl-CoA = N-acetyl-L-glutamate + CoA + H(+) [RHEA:24292]
Step 1 of 4: amino-acid N-acetyltransferase (EC 2.3.1.1); glutamate N-acetyltransferase (EC 2.3.1.35). Genes: SeMB42_g04990 (A0A507CUB4)
  L-glutamate + acetyl-CoA = N-acetyl-L-glutamate + CoA + H(+) [RHEA:24292]
  N(2)-acetyl-L-ornithine + L-glutamate = N-acetyl-L-glutamate + L-ornithine [RHEA:15349]
Step 2 of 4: acetylglutamate kinase (EC 2.7.2.8). Genes: SeMB42_g02169 (A0A507DIB7)
  N-acetyl-L-glutamate + ATP = N-acetyl-L-glutamyl 5-phosphate + ADP [RHEA:14629]

Not placed at a step:
Other members. Genes: ARG1B (SeMB42_g04153, A0A507D0J2), ARG1A (SeMB42_g04156, A0A507D0Q7)
